AGORA2 Clostridium saudiense JCC: Terpenoid backbone biosynthesis
Organism: Clostridium saudiense JCC
14 reactions and 10 genes.

1. Dehydrosqualene desaturase (EC 1.14.99.-) (DHSQLD), EC 1.3.8.2
   Dehydrosqualene + 3 FAD => 4,4-Diaponeurosporene + 3 FADH2  (cytosol)
   Genes: Clostridium_saudiense_JCC.RAST.CDS.2726

2. 1-deoxy-D-xylulose 5-phosphate synthase (DXPS), EC 4.1.3.37
   Glyceraldehyde 3-phosphate + H+ + Pyruvate => CO2 + 1-deoxy-D-xylulose 5-phosphate  (cytosol)
   Genes: Clostridium_saudiense_JCC.RAST.CDS.1615 or Clostridium_saudiense_JCC.RAST.CDS.1283

3. 1-deoxy-D-xylulose reductoisomerase, reversible (DXPRIr), EC 1.1.1.267
   1-deoxy-D-xylulose 5-phosphate + H+ + NADPH <=> 2-C-methyl-D-erythritol 4-phosphate + NADP+  (cytosol)
   Genes: Clostridium_saudiense_JCC.RAST.CDS.1205

4. 2-C-methyl-D-erythritol 4-phosphate cytidylyltransferase (MEPCT), EC 2.7.7.60
   2-C-methyl-D-erythritol 4-phosphate + CTP + H+ => 4-(cytidine 5-diphospho)-2-C-methyl-D-erythritol + Diphosphate  (cytosol)
   Genes: Clostridium_saudiense_JCC.RAST.CDS.3070 or Clostridium_saudiense_JCC.RAST.CDS.2714

5. 4-(cytidine 5-diphospho)-2-C-methyl-D-erythritol kinase (CDPMEK), EC 2.7.1.148
   4-(cytidine 5-diphospho)-2-C-methyl-D-erythritol + ATP => 2-phospho-4-(cytidine 5-diphospho)-2-C-methyl-D-erythritol + ADP + H+  (cytosol)
   Genes: Clostridium_saudiense_JCC.RAST.CDS.2217

6. 2-C-methyl-D-erythritol 2,4-cyclodiphosphate synthase (MECDPS), EC 4.6.1.12
   2-phospho-4-(cytidine 5-diphospho)-2-C-methyl-D-erythritol => 2-C-methyl-D-erythritol 2,4-cyclodiphosphate + CMP  (cytosol)
   Genes: Clostridium_saudiense_JCC.RAST.CDS.2633

7. 2C-methyl-D-erythritol 2,4 cyclodiphosphate dehydratase (MECDPDH2), EC 1.17.7.1
   2-C-methyl-D-erythritol 2,4-cyclodiphosphate + NADH => 1-hydroxy-2-methyl-2-(E)-butenyl 4-diphosphate + H2O + NAD+  (cytosol)
   Genes: Clostridium_saudiense_JCC.RAST.CDS.1207

8. 1-hydroxy-2-methyl-2-(E)-butenyl 4-diphosphate reductase (dmpp) (DMPPS), EC 1.17.1.2
   1-hydroxy-2-methyl-2-(E)-butenyl 4-diphosphate + H+ + NADH => Dimethylallyl diphosphate + H2O + NAD+  (cytosol)
   Genes: Clostridium_saudiense_JCC.RAST.CDS.1971

9. 4-hydroxy-3-methylbut-2-enyl diphosphate reductase (NADP), reversible (DMPPS2r), EC 1.17.1.2
   1-hydroxy-2-methyl-2-(E)-butenyl 4-diphosphate + H+ + NADPH <=> Dimethylallyl diphosphate + H2O + NADP+  (cytosol)
   Genes: Clostridium_saudiense_JCC.RAST.CDS.1971

10. 1-hydroxy-2-methyl-2-(E)-butenyl 4-diphosphate reductase (ipdp) (IPDPS), EC 1.17.1.2
   1-hydroxy-2-methyl-2-(E)-butenyl 4-diphosphate + H+ + NADH => H2O + Isopentenyl diphosphate + NAD+  (cytosol)
   Genes: Clostridium_saudiense_JCC.RAST.CDS.1971

11. all-trans-Heptaprenyltransferase (HETT), EC 2.5.1.90
   all-trans-Heptaprenyl diphosphate + Isopentenyl diphosphate => all-trans-Octaprenyl diphosphate + Diphosphate  (cytosol)

12. trans-hexaprenyltranstransferase (HEXTT), EC 2.5.1.30
   all-trans-Hexaprenyl diphosphate + Isopentenyl diphosphate => all-trans-Heptaprenyl diphosphate + Diphosphate  (cytosol)

13. Hexaprenyl-pyrophosphate-synthase (IPFPHS), EC 2.5.1.83
   Farnesyl diphosphate + 3 Isopentenyl diphosphate => all-trans-Hexaprenyl diphosphate + 3 Diphosphate  (cytosol)

14. isopentenyl-diphosphateNAD(P)+ oxidoreductase (IPDPS2), EC 1.17.1.2
   1-hydroxy-2-methyl-2-(E)-butenyl 4-diphosphate + H+ + NADPH => H2O + Isopentenyl diphosphate + NADP+  (cytosol)
   Genes: Clostridium_saudiense_JCC.RAST.CDS.1971